Lipoate biosynthesis in Salarchaeum japonicum JCM 16327

Genome GCF_020614395.1 (Euryarchaeota); 2 of 3 orthologous groups present.

- LipA, Lipoate synthase (COG0320; EC 2.8.1.8): LI334_RS12215 (WP_227261096.1, 311 aa)
- LplA, Lipoate-protein ligase A (COG0095; EC 6.3.1.20): LI334_RS10760 (WP_227260827.1, 265 aa), LI334_RS12015 (WP_227261063.1, 226 aa)
Not found in this genome: LipB (COG0321)
